# Glycerophospholipid metabolism - Ralstonia nicotianae
KEGG pathway rnc00564
Organism: Ralstonia nicotianae (Prokaryotes > Bacteria > Betaproteobacteria > Ralstonia)
The steps and any description are KEGG's general ones. This genome's genes are matched to them by orthology.
Class: Metabolism > Lipid metabolism

Phosphatidylethanolamine (PE) biosynthesis, PA => PS => PE (module M00093, complete in this genome):
(1) Phosphatidate => CDP-diacylglycerol. CTP + Phosphatidate <=> Diphosphate + CDP-diacylglycerol (R01799, EC 2.7.7.41). Catalysed by phosphatidate cytidylyltransferase: GO999_09310.
(2) CDP-diacylglycerol => Phosphatidylserine. CDP-diacylglycerol + L-Serine <=> CMP + Phosphatidylserine (R01800, EC 2.7.8.8). Catalysed by CDP-diacylglycerol---serine O-phosphatidyltransferase: pssA (GO999_06510).
(3) Phosphatidylserine => Phosphatidylethanolamine. Phosphatidylserine <=> Phosphatidylethanolamine + CO2 (R02055, EC 4.1.1.65). Catalysed by phosphatidylserine decarboxylase: GO999_06505.

Further reactions:
* 1,2-Diacyl-sn-glycerol => Phosphatidate. ATP + 1,2-Diacyl-sn-glycerol <=> ADP + Phosphatidate (R02240, EC 2.7.1.107). Catalysed by diacylglycerol kinase (ATP): GO999_06450.
* Phosphatidylcholine => Choline phosphate + 1,2-Diacyl-sn-glycerol. Phosphatidylcholine + H2O <=> 1,2-Diacyl-sn-glycerol + Choline phosphate (R01312, EC 3.1.4.3). Catalysed by phospholipase C: GO999_15130.
* Phosphatidylcholine => 2-Acyl-sn-glycero-3-phosphocholine. Phosphatidylcholine + H2O <=> 2-Acyl-sn-glycero-3-phosphocholine + Fatty acid (R01316, EC 3.1.1.32). Catalysed by cGAMP-activated phospholipase: GO999_12265.
* sn-Glycero-3-phosphocholine => sn-Glycerol 3-phosphate + Choline. sn-Glycero-3-phosphocholine + H2O <=> Choline + sn-Glycerol 3-phosphate (R01030, EC 3.1.4.46). Catalysed by glycerophosphoryl diester phosphodiesterase: ugpQ (GO999_10075), GO999_14145.
* sn-Glycerol 3-phosphate <=> Glycerone phosphate. sn-Glycerol 3-phosphate + NAD+ <=> Glycerone phosphate + NADH + H+ (R00842, EC 1.1.1.94). Catalysed by glycerol-3-phosphate dehydrogenase (NAD(P)+): GO999_14890.
* 1-Acyl-sn-glycerol 3-phosphate => Phosphatidate. Phosphatidate + CoA <=> 1-Acyl-sn-glycerol 3-phosphate + Acyl-CoA (R02241, EC 2.3.1.51). Catalysed by 1-acyl-sn-glycerol-3-phosphate acyltransferase: GO999_13185, GO999_14035.
* sn-Glycerol 3-phosphate <=> Glycerone phosphate. sn-Glycerol 3-phosphate + NADP+ <=> Glycerone phosphate + NADPH + H+ (R00844, EC 1.1.1.94). Catalysed by glycerol-3-phosphate dehydrogenase (NAD(P)+): GO999_14890.
* sn-Glycerol 3-phosphate <=> Glycerone phosphate. sn-Glycerol 3-phosphate + FAD <=> Glycerone phosphate + FADH2 (R00848, EC 1.1.5.3). Catalysed by glycerol-3-phosphate dehydrogenase: GO999_01645.
* sn-Glycerol 3-phosphate => 1-Acyl-sn-glycerol 3-phosphate. Acyl phosphate + sn-Glycerol 3-phosphate <=> 1-Acyl-sn-glycerol 3-phosphate + Orthophosphate (R12241, EC 2.3.1.275). Catalysed by acyl phosphate:glycerol-3-phosphate acyltransferase: plsY (GO999_03985).
* Phosphatidylserine => 2-Acyl-sn-glycero-3-phosphoserine. Phosphatidylserine + H2O <=> 2-Acyl-sn-glycero-3-phosphoserine + Fatty acid (R04034, EC 3.1.1.32). Catalysed by cGAMP-activated phospholipase: GO999_12265.
* Phosphatidylethanolamine => Ethanolamine phosphate + 1,2-Diacyl-sn-glycerol. Phosphatidylethanolamine + H2O <=> 1,2-Diacyl-sn-glycerol + Ethanolamine phosphate (R02052, EC 3.1.4.3). Catalysed by phospholipase C: GO999_15130.
* Ethanolamine <=> Acetaldehyde. Ethanolamine <=> Acetaldehyde + Ammonia (R00749, EC 4.3.1.7). Catalysed by ethanolamine ammonia-lyase large subunit: eutB (GO999_01255); ethanolamine ammonia-lyase small subunit: eutC (GO999_01260).
* sn-Glycero-3-phosphoethanolamine => Ethanolamine + sn-Glycerol 3-phosphate. sn-Glycero-3-phosphoethanolamine + H2O <=> Ethanolamine + sn-Glycerol 3-phosphate (R01470, EC 3.1.4.46). Catalysed by glycerophosphoryl diester phosphodiesterase: ugpQ, GO999_14145.
* Phosphatidylethanolamine => 2-Acyl-sn-glycero-3-phosphoethanolamine. Phosphatidylethanolamine + H2O <=> 2-Acyl-sn-glycero-3-phosphoethanolamine + Fatty acid (R02054, EC 3.1.1.32). Catalysed by cGAMP-activated phospholipase: GO999_12265.
* CDP-diacylglycerol => Phosphatidylglycerophosphate. CDP-diacylglycerol + sn-Glycerol 3-phosphate <=> CMP + Phosphatidylglycerophosphate (R01801, EC 2.7.8.5). Catalysed by CDP-diacylglycerol---glycerol-3-phosphate 3-phosphatidyltransferase: pgsA (GO999_11125).
* Phosphatidylglycerophosphate => Phosphatidylglycerol. Phosphatidylglycerophosphate + H2O <=> Phosphatidylglycerol + Orthophosphate (R02029, EC 3.1.3.27). Catalysed by phosphatidylglycerophosphatase A: GO999_03105.
* Phosphatidylglycerol => 1,2-Diacyl-sn-glycerol + 1,2-Diacyl-sn-glycerol. Phosphatidylglycerol + H2O <=> 1,2-Diacyl-sn-glycerol + sn-Glycerol 3-phosphate (R02027, EC 3.1.4.3). Catalysed by phospholipase C: GO999_15130.
* Phosphatidylglycerol => Cardiolipin. 2 Phosphatidylglycerol <=> Cardiolipin + Glycerol (R07390, EC 2.7.8.-). Catalysed by cardiolipin synthase A/B: clsB (GO999_14315), cls (GO999_20100).

Compounds on the reference map, across all species:
Acyl-CoA; L-Serine; Acetaldehyde; sn-Glycerol 3-phosphate; Glycerone phosphate; Choline; Phosphatidylcholine; Ethanolamine; CDP-diacylglycerol; CDP-choline; Phosphatidylglycerol; Ethanolamine phosphate; Phosphatidylethanolamine; Phosphatidate; CDP-glycerol; CDP-ethanolamine; Choline phosphate; sn-Glycerol 1-phosphate; 1,2-Diacyl-sn-glycerol; sn-Glycero-3-phosphocholine; 1-Acyl-sn-glycerol 3-phosphate; 1-Phosphatidyl-D-myo-inositol; N-Methylethanolamine phosphate; sn-Glycero-3-phosphoethanolamine; Phosphatidyl-N-methylethanolamine; Acetylcholine; Phosphatidylserine; Acylglycerone phosphate; 1-Acylglycerophosphoinositol; L-Serine-phosphoethanolamine; Phosphatidylglycerophosphate; 2-Acyl-sn-glycerol 3-phosphate; 1-Acyl-sn-glycero-3-phosphocholine; 2-Acyl-sn-glycero-3-phosphocholine; Phosphatidyl-N-dimethylethanolamine; 1-Acyl-sn-glycero-3-phosphoethanolamine; 3-(O-Geranylgeranyl)-sn-glycerol 1-phosphate; 2,3-Bis-(O-geranylgeranyl)-sn-glycerol 1-phosphate; 2-Acyl-sn-glycero-3-phosphoethanolamine; 2-Acyl-sn-glycero-3-phosphoserine; Aminoacyl-phosphatidylglycerol; Cardiolipin; Triethanolamine; Diethanolamine; Phosphodimethylethanolamine; CDP-2,3-bis-(O-geranylgeranyl)-sn-glycerol; 1-Acyl-sn-glycero-3-phosphoserine; 1-Acyl-sn-glycero-3-phosphoglycerol; Monolysocardiolipin; Diacylglycerylhomoserine; Diacylglyceryl-N,N,N-trimethylhomoserine; 2,3-Bis-(O-geranylgeranyl)-sn-glycero-1-phospho-L-serine; 2,3-Bis-(O-phytanyl)-sn-glycerol 1-phosphate; Heptaprenylglyceryl phosphate; Heptaprenylglycerol; Diacetylheptaprenylglycerol

Modules complete in this genome:
* Phosphatidylethanolamine (PE) biosynthesis, PA => PS => PE (M00093)

Related pathways:
* Glycolysis / Gluconeogenesis; Glycine, serine and threonine metabolism; Glycerolipid metabolism; Inositol phosphate metabolism; Pyruvate metabolism
